Organism: Roseibium aggregatum RMAR6-6, genome GCF_001999245.1 (Alphaproteobacteria); 5 of 12 orthologous groups of one pathway present.

- MenF, Isochorismate synthase (COG1169; EC 5.4.4.2): B0E33_RS28895 (WP_228148165.1, 386 aa)
  chorismate = isochorismate
- MenH, 2-succinyl-6-hydroxy-2,4-cyclohexadiene-1-carboxylate synthase (COG0596; EC 4.2.99.20): B0E33_RS01980 (WP_077290280.1, 309 aa), B0E33_RS02170 (WP_077290300.1, 296 aa), B0E33_RS03020 (WP_077290386.1, 297 aa), B0E33_RS06225 (WP_077290717.1, 240 aa), B0E33_RS06485 (WP_077290736.1, 305 aa), B0E33_RS07495 (WP_077290840.1, 523 aa), B0E33_RS09370 (WP_206051420.1, 369 aa), B0E33_RS09380 (WP_077291030.1, 286 aa), B0E33_RS10355 (WP_077291168.1, 334 aa), B0E33_RS11155 (WP_055656872.1, 263 aa), B0E33_RS12070 (WP_077291349.1, 274 aa), B0E33_RS13265 (WP_197923177.1, 307 aa), B0E33_RS13285 (WP_206051436.1, 291 aa), B0E33_RS14805 (WP_077291618.1, 264 aa), B0E33_RS14890 (WP_077291622.1, 231 aa), B0E33_RS16055 (WP_208997640.1, 335 aa), B0E33_RS17045 (WP_208997650.1, 264 aa), B0E33_RS22345 (WP_077292455.1, 236 aa), B0E33_RS22790 (WP_077293559.1, 273 aa), B0E33_RS24030 (WP_023001072.1, 294 aa), B0E33_RS28360 (WP_077293801.1, 232 aa), B0E33_RS30165 (WP_228148168.1, 256 aa)
  5-enolpyruvoyl-6-hydroxy-2-succinyl-cyclohex-3-ene-1-carboxylate = (1R,6R)-6-hydroxy-2-succinyl-cyclohexa-2,4-diene-1-carboxylate + pyruvate
- MenE/FadK, O-succinylbenzoic acid-CoA ligase (COG0318; EC 6.2.1.26): B0E33_RS03610 (WP_077290454.1, 503 aa), B0E33_RS05930 (WP_077290691.1, 505 aa), B0E33_RS10740 (WP_077291216.1, 542 aa), B0E33_RS11510 (WP_077291303.1, 484 aa), B0E33_RS16165 (WP_077291753.1, 544 aa), B0E33_RS17105 (WP_077291857.1, 513 aa), B0E33_RS17840 (WP_077293429.1, 604 aa), B0E33_RS21815 (WP_077292411.1, 556 aa), B0E33_RS22400 (WP_077292465.1, 509 aa), B0E33_RS25100 (WP_077292731.1, 1139 aa), B0E33_RS25680 (WP_077292784.1, 526 aa), B0E33_RS26515 (WP_077292865.1, 543 aa), B0E33_RS30075 (WP_077294499.1, 537 aa)
  2-succinylbenzoate + ATP + CoA = 2-succinylbenzoyl-CoA + AMP + diphosphate
- FadM, 1,4-dihydroxy-2-naphthoyl-CoA hydrolase (COG0824; EC 3.1.2.28): B0E33_RS01965 (WP_077290278.1, 152 aa), B0E33_RS02315 (WP_077290313.1, 133 aa), B0E33_RS05095 (WP_077290602.1, 289 aa), B0E33_RS16375 (WP_077291774.1, 155 aa), B0E33_RS20770 (WP_077292305.1, 475 aa), B0E33_RS26135 (WP_077292822.1, 146 aa), B0E33_RS30100 (WP_077294655.1, 133 aa)
  1,4-dihydroxy-2-naphthoyl-CoA + H2O = 1,4-dihydroxy-2-naphthoate + CoA + H(+)
- Add, 6-amino-6-deoxyfutalosine deaminase (COG1816; EC 3.5.4.40): B0E33_RS07900 (WP_077290883.1, 334 aa)
  6-amino-6-deoxyfutalosine + H2O + H(+) = futalosine + NH4(+)
Not found in this genome: MenD (COG1165), MenC (COG1441), MenB (COG0447), MenA (COG1575), MqnA (COG1427), MtnN (COG0775), MqnD (COG2107)

Pathway or system: Menaquinone biosynthesis.
